Photosynthesis > photophosphorylation > linear electron flow > ferredoxin-NADP reductase (FNR) activity > FNR membrane-tethering > FNR-interacting protein (TIC62)
Salvia bowleyana, MapMan bin assignment (PLAZA 5.0)

Identifier: 1.1.5.2.2.2
Parent bin: Photosynthesis > photophosphorylation > linear electron flow > ferredoxin-NADP reductase (FNR) activity > FNR membrane-tethering

Genes assigned to this bin (1):
- SalBow6G0785
